One subsystem of EMBL GEMs Marinithermus hydrothermalis DSM 14884, a genome-scale metabolic model of Marinithermus hydrothermalis DSM 14884: 117 reactions and 93 genes.
The model file names no subsystems; reactions are grouped by the subsystem or pathway that their identifiers have in BiGG, VMH, KEGG or MetaCyc, so a group may be only a fragment of its pathway.

reaction | equation | compartment | EC | gene rule | PMID
Acyl-carrier protein synthase | Apoprotein + CoA => Acyl carrier protein + H+ + Adenosine 3',5'-bisphosphate | cytosol | 2.7.8.7 | WP_013704449.1 | -
4-amino-4-deoxychorismate synthase | Chorismate + L-Glutamine => 4-amino-4-deoxychorismate + L-Glutamate | cytosol | 2.6.1.85 | WP_013703069.1 and WP_013703777.1 | -
4-aminobenzoate synthase | 4-amino-4-deoxychorismate => 4-Aminobenzoate + H+ + Pyruvate | cytosol | 4.1.3.38 | WP_013703404.1 | -
Dihydropteroate synthase | 4-Aminobenzoate + 6-hydroxymethyl-dihydropterin pyrophosphate => Dihydropteroate + Diphosphate | cytosol | 2.5.1.15 | WP_052297189.1 | -
Dihydrofolate synthase | ATP + Dihydropteroate + L-Glutamate => ADP + 7,8-Dihydrofolate + H+ + Phosphate | cytosol | 6.3.2.17 | WP_013703100.1 or WP_052297189.1 | -
Dihydrofolate reductase | 7,8-Dihydrofolate + H+ + NADPH <=> NADP+ + 5,6,7,8-Tetrahydrofolate | cytosol | 1.5.1.3 | - | -
1-deoxy-D-xylulose 5-phosphate synthase | Glyceraldehyde 3-phosphate + H+ + Pyruvate => CO2 + 1-deoxy-D-xylulose 5-phosphate | cytosol | 2.2.1.7 | WP_013704819.1 | -
1-deoxy-D-xylulose reductoisomerase | 1-deoxy-D-xylulose 5-phosphate + H+ + NADPH => 2-C-methyl-D-erythritol 4-phosphate + NADP+ | cytosol | 1.1.1.267 | WP_013703980.1 | -
2-C-methyl-D-erythritol 4-phosphate cytidylyltransferase | 2-C-methyl-D-erythritol 4-phosphate + CTP + H+ => 4-(cytidine 5'-diphospho)-2-C-methyl-D-erythritol + Diphosphate | cytosol | 2.7.7.60 | WP_013703036.1 | -
4-(cytidine 5'-diphospho)-2-C-methyl-D-erythritol kinase | 4-(cytidine 5'-diphospho)-2-C-methyl-D-erythritol + ATP => 2-phospho-4-(cytidine 5'-diphospho)-2-C-methyl-D-erythritol + ADP + H+ | cytosol | 2.7.1.148 | WP_013703037.1 | -
2-C-methyl-D-erythritol 2,4-cyclodiphosphate synthase | 2-phospho-4-(cytidine 5'-diphospho)-2-C-methyl-D-erythritol => 2-C-methyl-D-erythritol 2,4-cyclodiphosphate + CMP | cytosol | 4.6.1.12 | WP_041658046.1 | -
2C-methyl-D-erythritol 2,4 cyclodiphosphate dehydratase | 2-C-methyl-D-erythritol 2,4-cyclodiphosphate + NADH => 1-hydroxy-2-methyl-2-(E)-butenyl 4-diphosphate + H2O + NAD+ | cytosol | - | WP_013704576.1 | -
1-hydroxy-2-methyl-2-(E)-butenyl 4-diphosphate reductase (dmpp) | H+ + 1-hydroxy-2-methyl-2-(E)-butenyl 4-diphosphate + NADH => Dimethylallyl diphosphate + H2O + NAD+ | cytosol | 1.17.1.2 | WP_013704879.1 or WP_041657786.1 | -
Dimethylallyltranstransferase | Dimethylallyl diphosphate + Isopentenyl diphosphate => Geranyl diphosphate + Diphosphate | cytosol | 2.5.1.1 | WP_013702873.1 or WP_013703607.1 | -
Geranyltranstransferase | Geranyl diphosphate + Isopentenyl diphosphate => Farnesyl diphosphate + Diphosphate | cytosol | 2.5.1.10 | WP_013702873.1 or WP_013703607.1 | -
Heme O synthase | Farnesyl diphosphate + H2O + Protoheme => Heme O + Diphosphate | cytosol | 2.5.1.- | WP_013704734.1 | -
Octaprenyl pyrophosphate synthase | Farnesyl diphosphate + 5 Isopentenyl diphosphate => All-trans-Octaprenyl diphosphate + 5 Diphosphate | cytosol | 2.5.1.90 | WP_013703607.1 | -
1,4-dihydroxy-2-naphthoate octaprenyltransferase | 1,4-Dihydroxy-2-naphthoate + All-trans-Octaprenyl diphosphate => 2-Demethylmenaquinone 8 + CO2 + H+ + Diphosphate | cytosol | - | - | -
S-adenosylmethione:2-demethylmenaquinone methyltransferase | 2-Demethylmenaquinone 8 + S-Adenosyl-L-methionine => S-Adenosyl-L-homocysteine + H+ + Menaquinone 8 | cytosol | - | WP_013703821.1 | -
L-aspartate oxidase | L-Aspartate + Menaquinone 8 => H+ + Iminoaspartate + Menaquinol 8 | cytosol | - | WP_013704862.1 | -
Quinolinate synthase | Dihydroxyacetone phosphate + Iminoaspartate => 2 H2O + Phosphate + Quinolinate | cytosol | 2.5.1.72 | WP_013704861.1 | -
Nicotinate-nucleotide diphosphorylase (carboxylating) | 2 H+ + 5-Phospho-alpha-D-ribose 1-diphosphate + Quinolinate => CO2 + Nicotinate D-ribonucleotide + Diphosphate | cytosol | 2.4.2.19 | WP_013704860.1 | -
Undecaprenyl diphosphate synthase | Farnesyl diphosphate + 8 Isopentenyl diphosphate => 8 Diphosphate + Undecaprenyl diphosphate | cytosol | 2.5.1, 2.5.1.31, 2.5.1. | WP_013703982.1 | -
1-hydroxy-2-methyl-2-(E)-butenyl 4-diphosphate reductase (ipdp) | H+ + 1-hydroxy-2-methyl-2-(E)-butenyl 4-diphosphate + NADH => H2O + Isopentenyl diphosphate + NAD+ | cytosol | 1.17.1.2 | WP_013704879.1 or WP_041657786.1 | -
Pyridoxine 5'-phosphate synthase | 1-deoxy-D-xylulose 5-phosphate + NAD+ + O-Phospho-4-hydroxy-L-threonine => CO2 + H+ + 2 H2O + NADH + Pyridoxine 5'-phosphate + Phosphate | cytosol | - | - | -
Pyridoxine 5'-phosphate oxidase | O2 + Pyridoxine 5'-phosphate => Hydrogen peroxide + Pyridoxal 5'-phosphate | cytosol | 1.4.3.5 | WP_013704722.1 or WP_041657778.1 | -
D-alanine transaminase | D-Alanine + Pyridoxal 5'-phosphate => Pyridoxamine 5'-phosphate + Pyruvate | cytosol | - | WP_013703287.1 | -
Hypothetical enyme | H2O + Pyridoxamine 5'-phosphate => Phosphate + Pyridoxamine | cytosol | 3.1.3.74 | - | -
Pyridoxamine 5'-phosphate oxidase | H2O + O2 + Pyridoxamine 5'-phosphate => Hydrogen peroxide + Ammonium + Pyridoxal 5'-phosphate | cytosol | 1.4.3.5 | WP_013704722.1 or WP_041657778.1 | -
Alanine transaminase | L-Alanine + Pyridoxal 5'-phosphate => Pyridoxamine 5'-phosphate + Pyruvate | cytosol | - | WP_013703287.1 | -
Pyridoxal 5-phosphate phosphatase | H2O + Pyridoxal 5'-phosphate => Phosphate + Pyridoxal | cytosol | 3.1.3.74 | WP_013704012.1 | -
Pyridoxal kinase | ATP + Pyridoxal => ADP + H+ + Pyridoxal 5'-phosphate | cytosol | 2.7.1.35 | - | -
Pyridoxine 5-phosphate phosphatase | H2O + Pyridoxine 5'-phosphate => Phosphate + Pyridoxine | cytosol | 3.1.3.74 | WP_013704012.1 | -
Thiazole phosphate synthesis | ATP + L-Cysteine + 1-deoxy-D-xylulose 5-phosphate + L-Tyrosine => 4-Methyl-5-(2-phosphoethyl)-thiazole + L-Alanine + AMP + CO2 + H+ + H2O + Diphosphate + 4-Hydroxy-benzyl alcohol | cytosol | - | WP_013704524.1 | -
Thiamine-phosphate diphosphorylase | 2-Methyl-4-amino-5-hydroxymethylpyrimidine diphosphate + 4-Methyl-5-(2-phosphoethyl)-thiazole + H+ => Diphosphate + Thiamin monophosphate | cytosol | 2.5.1.3 | WP_013704522.1 or WP_013704527.1 | -
Thiamine-phosphate kinase | ATP + Thiamin monophosphate => ADP + Thiamine diphosphate | cytosol | 2.7.4.16 | WP_013703755.1 | -
Thiamin pyrophosphatase | H2O + Thiamine diphosphate => H+ + Phosphate + Thiamin monophosphate | cytosol | 3.6.1.15 | WP_083804422.1 | -
Thiazole phosphate synthesis | ATP + Dehydroglycine + 1-deoxy-D-xylulose 5-phosphate + H+ + IscS with bound sulfur + NADPH => 4-Methyl-5-(2-phosphoethyl)-thiazole + AMP + CO2 + 2 H2O + IscS sulfur acceptor protein + NADP+ + Diphosphate | cytosol | - | - | -
ISC Cysteine desulfuration | L-Cysteine + IscS sulfur acceptor protein => L-Alanine + IscS with bound sulfur | cytosol | - | WP_013704173.1 | -
ISC [2Fe-2S] regeneration | [2Fe-1S] desulfurated iron-sulfur cluster + IscS with bound sulfur + IscU scaffold protein => 4 H+ + IscS sulfur acceptor protein + IscU with bound [2Fe-2S] cluster | cytosol | - | WP_013704173.1 and WP_013704677.1 | -
ISC [2Fe-2S] Synthesis II | FADH2 + 2 Fe2+ + 2 IscS with bound sulfur + IscU with bound [2Fe-2S] cluster => FAD + 6 H+ + 2 IscS sulfur acceptor protein + IscU with two bound [2Fe-2S] clusters | cytosol | - | WP_013704173.1 and WP_013704677.1 | -
ISC [4Fe-4S] Reduction | FADH2 + 2 H+ + IscU with two bound [2Fe-2S] clusters => FAD + IscU with bound [4Fe-4S] cluster | cytosol | - | WP_013704173.1 and WP_013704677.1 | -
ISC [4Fe-4S] Transfer | 4 H+ + IscU with bound [4Fe-4S] cluster => [4Fe-4S] iron-sulfur cluster + IscU scaffold protein | cytosol | - | WP_013704173.1 and WP_013704677.1 | -
Lipoate synthase | [4Fe-4S] iron-sulfur cluster + 2 S-Adenosyl-L-methionine + H+ + NAD+ + Octanoate (protein bound) => [2Fe-2S] iron-sulfur cluster + 2 5'-Deoxyadenosine + 2 Fe2+ + Lipoate (protein bound) + 2 L-Methionine + NADH | cytosol | - | WP_041657804.1 | -
Biotin synthase | [2Fe-2S] iron-sulfur cluster + S-Adenosyl-L-methionine + Dethiobiotin => [2Fe-1S] desulfurated iron-sulfur cluster + Biotin + 5'-Deoxyadenosine + H+ + L-Methionine | cytosol | - | - | -
Biotin synthase | Dethiobiotin + 2 Sulfur <=> Biotin + Hydrogen sulfide | cytosol | 2.8.1.6 | WP_013704659.1 | -
5'-deoxyadenosine nuclosidase | 5'-Deoxyadenosine + H2O => 5'-deoxyribose + Adenine | cytosol | - | WP_013703202.1 | -
Ferrochelatase | Fe2+ + Protoporphyrin => 2 H+ + Protoheme | cytosol | 4.99.1.1 | - | -
Sirohydrochlorin ferrochelatase | Fe2+ + Sirohydrochlorin => 3 H+ + Siroheme | cytosol | 4.99.1.4 | WP_013704643.1 or WP_013704646.1 | -
ISC [2Fe-2S] Transfer | 4 H+ + IscU with bound [2Fe-2S] cluster => [2Fe-2S] iron-sulfur cluster + IscU scaffold protein | cytosol | - | WP_013704173.1 and WP_013704677.1 | -
MoaD sulfuration (nadh, assumed) | IscS with bound sulfur + MoaD Protein with bound AMP + NADH => AMP + IscS sulfur acceptor protein + MoaD Protein with thiocarboxylate + NAD+ | cytosol | - | - | -
Molybdopterin synthase | Cyclic pyranopterin monophosphate + Cu2+ + 2 MoaD Protein with thiocarboxylate => 5 H+ + 2 MoaD Protein with carboxylate + Molybdopterin | cytosol | - | - | -
Molybdopterin synthase sulfurylase | ATP + H+ + MoaD Protein with carboxylate => MoaD Protein with bound AMP + Diphosphate | cytosol | - | - | -
Molybdopterin adenylyltransferase | ATP + H+ + Molybdopterin => Adenylated molybdopterin + Diphosphate | cytosol | 2.7.7.75 | WP_013702881.1 | -
Bis-molybdenum cofactor synthase | Molybdenum cofactor + Adenylated molybdopterin => AMP + Bis-molybdenum cofactor + Cu2+ | cytosol | - | WP_013702946.1 | -
Bis-molybdopterin guanine dinucleotide synthase (single GDP) | Bis-molybdenum cofactor + GTP + H+ => Bis-molybdopterin mono-guanine dinucleotide + Diphosphate | cytosol | - | WP_013703387.1 | -
Bis-molybdopterin guanine dinucleotide synthase | Bis-molybdopterin mono-guanine dinucleotide + GTP + H+ => Bis-molybdopterin guanine dinucleotide + Diphosphate | cytosol | - | WP_013703387.1 | -
Molybdenum cofactor synthase | 2 H+ + Molybdate + Adenylated molybdopterin => AMP + Cu2+ + H2O + Molybdenum cofactor | cytosol | - | WP_013702946.1 | -
Glutamyl-tRNA synthetase | ATP + L-Glutamate + TRNA (Glu) => AMP + L-Glutamyl-tRNA(Glu) + Diphosphate | cytosol | 6.1.1.24 | WP_013703571.1 | -
Glutamyl-tRNA reductase | L-Glutamyl-tRNA(Glu) + H+ + NADPH => L-Glutamate 1-semialdehyde + NADP+ + TRNA (Glu) | cytosol | 1.2.1.70 | WP_013704466.1 | -
Glutamate-1-semialdehyde aminotransferase | L-Glutamate 1-semialdehyde <=> 5-Amino-4-oxopentanoate | cytosol | 5.4.3.8 | WP_013704131.1 | -
Porphobilinogen synthase | 2 5-Amino-4-oxopentanoate => H+ + 2 H2O + Porphobilinogen | cytosol | 4.2.1.24 | WP_013703632.1 | -
Hydroxymethylbilane synthase | H2O + 4 Porphobilinogen => Hydroxymethylbilane + 4 Ammonium | cytosol | 4.3.1.8 | WP_013703098.1 | -
Uroporphyrinogen-III synthase | Hydroxymethylbilane => H2O + Uroporphyrinogen III | cytosol | 4.2.1.75 | - | -
Uroporphyrinogen methyltransferase | 2 S-Adenosyl-L-methionine + Uroporphyrinogen III => 2 S-Adenosyl-L-homocysteine + Dihydrosirohydrochlorin + H+ | cytosol | 2.1.1.107 | WP_013704643.1 | -
Sirohydrochlorin dehydrogenase (NAD) | Dihydrosirohydrochlorin + NAD+ => H+ + NADH + Sirohydrochlorin | cytosol | 1.3.1.76 | WP_013704643.1 or WP_013704646.1 | -
Uroporphyrinogen decarboxylase (uroporphyrinogen III) | 4 H+ + Uroporphyrinogen III => 4 CO2 + Coproporphyrinogen III | cytosol | 4.1.1.37 | WP_013703931.1 | -
Oxygen Independent coproporphyrinogen-III oxidase | 2 S-Adenosyl-L-methionine + Coproporphyrinogen III => 2 CO2 + 2 5'-Deoxyadenosine + 2 L-Methionine + Protoporphyrinogen IX | cytosol | 1.3.99.22 | WP_013703582.1 or WP_041658388.1 | -
Protoporphyrinogen oxidase (aerobic) | 1.5 O2 + Protoporphyrinogen IX => 3 H2O + Protoporphyrin | cytosol | 1.3.3.4 | WP_013703829.1 or WP_013703929.1 | -
O-Phospho-4-hydroxy-L-threonine:2-oxoglutarate aminotransferase | L-Glutamate + 2-Oxo-3-hydroxy-4-phosphobutanoate <=> 2-Oxoglutarate + O-Phospho-4-hydroxy-L-threonine | cytosol | 2.6.1.52 | - | -
S-adenosylmethione:2-demthylmenaquinole methyltransferase (menaquinone 8) | 2-Demethylmenaquinol 8 + S-Adenosyl-L-methionine => S-Adenosyl-L-homocysteine + H+ + Menaquinol 8 | cytosol | 2.1.1.163 | WP_013703023.1 or WP_013703821.1 or WP_013704799.1 | -
4-amino-2-methyl-5-phosphomethylpyrimidine synthetase | 5-amino-1-(5-phospho-D-ribosyl)imidazole + H2O + NAD+ => 4-Amino-2-methyl-5-phosphomethylpyrimidine + 2 Formate + 3 H+ + NADH | cytosol | - | WP_013704526.1 | -
Phosphomethylpyrimidine kinase | 4-Amino-2-methyl-5-phosphomethylpyrimidine + ATP => 2-Methyl-4-amino-5-hydroxymethylpyrimidine diphosphate + ADP | cytosol | 2.7.4.7 | WP_013704527.1 | -
2-Methyl-4-amino-5-hydroxymethylpyrimidine diphosphatase | 2-Methyl-4-amino-5-hydroxymethylpyrimidine diphosphate + H2O => 4-Amino-2-methyl-5-phosphomethylpyrimidine + H+ + Phosphate | cytosol | - | WP_083804422.1 | -
Aspartate 1-decarboxylase | L-Aspartate + H+ => Beta-Alanine + CO2 | cytosol | 4.1.1.15 | WP_013704123.1 or WP_013704703.1 | -
Pantothenate synthase | Beta-Alanine + ATP + (R)-Pantoate => AMP + H+ + (R)-Pantothenate + Diphosphate | cytosol | 6.3.2.1 | WP_013703476.1 or WP_041657752.1 | -
Pantothenate kinase | ATP + (R)-Pantothenate => D-4'-Phosphopantothenate + ADP + H+ | cytosol | 2.7.1.33 | WP_013703765.1 or WP_013704667.1 | -
Phosphopantothenate-cysteine ligase | D-4'-Phosphopantothenate + CTP + L-Cysteine => N-((R)-4-Phosphopantothenoyl)-L-cysteine + CMP + H+ + Diphosphate | cytosol | 6.3.2.5 | WP_013704404.1 | -
Phosphopantothenoylcysteine decarboxylase | N-((R)-4-Phosphopantothenoyl)-L-cysteine + H+ => CO2 + Pantetheine 4'-phosphate | cytosol | 4.1.1.36 | WP_013704404.1 | -
Pantetheine-phosphate adenylyltransferase | ATP + H+ + Pantetheine 4'-phosphate => Dephospho-CoA + Diphosphate | cytosol | 2.7.7.3 | WP_013704126.1 | -
Dephospho-CoA kinase | ATP + Dephospho-CoA => ADP + CoA + H+ | cytosol | 2.7.1.24 | WP_013703973.1 | -
L-aspartate oxidase | L-Aspartate + Ubiquinone-8 => H+ + Iminoaspartate + Ubiquinol-8 | cytosol | - | WP_013704862.1 | -
L-aspartate oxidase | L-Aspartate + Fumarate => H+ + Iminoaspartate + Succinate | cytosol | 1.5.99 | WP_013704862.1 | -
L-aspartate oxidase | L-Aspartate + O2 => H+ + Hydrogen peroxide + Iminoaspartate | cytosol | 1.4.3.16 | WP_013704862.1 | -
Cyclic pyranopterin monophosphate synthase | GTP + H2O => Cyclic pyranopterin monophosphate + Diphosphate | cytosol | 4.1.99.18 | WP_013702884.1 and WP_013704928.1 | -
3,4-Dihydroxy-2-butanone-4-phosphate synthase | D-Ribulose 5-phosphate => 3,4-dihydroxy-2-butanone 4-phosphate + Formate + H+ | cytosol | 4.1.99.12 | WP_013704421.1 | -
Riboflavin synthase | 4-(1-D-Ribitylamino)-5-aminouracil + 3,4-dihydroxy-2-butanone 4-phosphate => 6,7-Dimethyl-8-(1-D-ribityl)lumazine + 2 H2O + Phosphate | cytosol | 2.5.1.78 | WP_013704420.1 | -
Riboflavin synthase | 2 6,7-Dimethyl-8-(1-D-ribityl)lumazine => 4-(1-D-Ribitylamino)-5-aminouracil + Riboflavin | cytosol | 2.5.1.9 | WP_013704420.1 or WP_013704422.1 | -
Riboflavin kinase | ATP + Riboflavin => ADP + FMN + H+ | cytosol | 2.7.1.26 | WP_041658295.1 | -
FMN adenylyltransferase | ATP + FMN + H+ => FAD + Diphosphate | cytosol | 2.7.7.2 | WP_041658295.1 | -
FMN reductase | FMN + H+ + NADH => Reduced FMN + NAD+ | cytosol | 1.5.1.42 | WP_013704981.1 | -
Erythrose 4-phosphate dehydrogenase | D-Erythrose 4-phosphate + H2O + NAD+ <=> 4-Phospho-D-erythronate + 2 H+ + NADH | cytosol | 1.2.1.72 | WP_013703998.1 | -
Erythronate 4-phosphate (4per) dehydrogenase | 4-Phospho-D-erythronate + NAD+ <=> H+ + NADH + 2-Oxo-3-hydroxy-4-phosphobutanoate | cytosol | 1.1.1.290 | WP_041657861.1 | -
FAD reductase | FAD + H+ + NADH => FADH2 + NAD+ | cytosol | 1.5.1.45 | WP_013704052.1 | -
GDP diphosphokinase | ATP + GDP => AMP + H+ + Guanosine 3',5'-bis(diphosphate) | cytosol | 2.7.6.5 | WP_013704776.1 | -
Guanosine-3',5'-bis(diphosphate) 3'-diphosphatase | H2O + Guanosine 3',5'-bis(diphosphate) => GDP + Diphosphate | cytosol | 3.1.7.2 | WP_013704888.1 | -
Glutathione oxidoreductase | Oxidized glutathione + H+ + NADPH <=> 2 Reduced glutathione + NADP+ | cytosol | 1.8.1.7 | WP_013703489.1 | -
GTP cyclohydrolase I | GTP + H2O => 2-Amino-4-hydroxy-6-(erythro-1,2,3-trihydroxypropyl)dihydropteridine triphosphate + Formate + H+ | cytosol | 3.5.4.16 | WP_013703532.1 or WP_013703583.1 | -
Dihydroneopterin triphosphate pyrophosphatase | 2-Amino-4-hydroxy-6-(erythro-1,2,3-trihydroxypropyl)dihydropteridine triphosphate + H2O => Dihydroneopterin monophosphate + H+ + Diphosphate | cytosol | 3.6.1.67 | WP_013702989.1 or WP_013703432.1 or WP_083804434.1 | -
Dihydroneopterin monophosphate dephosphorylase | Dihydroneopterin monophosphate + H2O => Dihydroneopterin + Phosphate | cytosol | 3.6.1.- | WP_013702989.1 | -
Dihydroneopterin aldolase reversible | Dihydroneopterin <=> 6-hydroxymethyl dihydropterin + Glycolaldehyde | cytosol | 4.1.2.25 | WP_013704018.1 | -
6-hydroxymethyl-dihydropterin pyrophosphokinase | 6-hydroxymethyl dihydropterin + ATP => 6-hydroxymethyl-dihydropterin pyrophosphate + AMP + H+ | cytosol | 2.7.6.3 | WP_013703102.1 | -
GTP cyclohydrolase II (25drapp) | GTP + 3 H2O => 2,5-Diamino-6-(ribosylamino)-4-(3H)-pyrimidinone 5'-phosphate + Formate + 2 H+ + Diphosphate | cytosol | 3.5.4.25 | WP_013704421.1 | -
Diaminohydroxyphosphoribosylaminopryrimidine deaminase (25drapp) | 2,5-Diamino-6-(ribosylamino)-4-(3H)-pyrimidinone 5'-phosphate + H+ + H2O => 5-Amino-6-(5'-phosphoribosylamino)uracil + Ammonium | cytosol | 3.5.4.26 | WP_052297216.1 | -
5-amino-6-(5-phosphoribosylamino)uracil reductase | 5-Amino-6-(5'-phosphoribosylamino)uracil + H+ + NADPH => 5-Amino-6-(5'-phosphoribitylamino)uracil + NADP+ | cytosol | 1.1.1.193 | WP_052297216.1 | -
Pyrimidine phosphatase | 5-Amino-6-(5'-phosphoribitylamino)uracil + H2O => 4-(1-D-Ribitylamino)-5-aminouracil + Phosphate | cytosol | 3.1.3.- | - | -
GTP diphosphokinase | ATP + GTP => AMP + Guanosine 3'-diphosphate 5'-triphosphate + H+ | cytosol | 2.7.6.5 | WP_013704776.1 | -
Guanosine 3'-diphosphate 5'-triphosphate 3'-diphosphatase | Guanosine 3'-diphosphate 5'-triphosphate + H2O => GTP + Diphosphate | cytosol | 3.1.7.2 | WP_013704888.1 | -
Hydroxymethylpyrimidine kinase (ATP) | 4-Amino-5-hydroxymethyl-2-methylpyrimidine + ATP => 4-Amino-2-methyl-5-phosphomethylpyrimidine + ADP + H+ | cytosol | 2.7.1.49 | WP_013704527.1 | -
Lipoyl(octanoyl) transferase | H+ + Octanoyl-ACP (n-C8:0ACP) => Acyl carrier protein + Octanoate (protein bound) | cytosol | - | WP_013703497.1 | -
3-methyl-2-oxobutanoate hydroxymethyltransferase | 3-Methyl-2-oxobutanoate + H2O + 5,10-Methylenetetrahydrofolate => 2-Dehydropantoate + 5,6,7,8-Tetrahydrofolate | cytosol | 2.1.2.11 | WP_013703302.1 | -
2-dehydropantoate 2-reductase | 2-Dehydropantoate + H+ + NADPH => NADP+ + (R)-Pantoate | cytosol | 1.1.1.169 | WP_013703303.1 or WP_013703750.1 | -
NAD diphosphatase | H2O + NAD+ => AMP + 2 H+ + NMN | cytosol | 3.6.1.9 | WP_013703782.1 | -
NAD synthase (nh3) | ATP + Deamino-NAD+ + Ammonium => AMP + H+ + NAD+ + Diphosphate | cytosol | 6.3.1.5 | WP_013703029.1 and WP_013703030.1 | -
Nicotinamidase | H2O + Nicotinamide => Nicotinate + Ammonium | cytosol | 3.5.1.19 | WP_013704654.1 | -
Nicotinic acid mononucleotide pyrophosphorylase | ATP + H2O + Nicotinate + 5-Phospho-alpha-D-ribose 1-diphosphate => ADP + Nicotinate D-ribonucleotide + Phosphate + Diphosphate | cytosol | 6.3.4.21 | WP_013703129.1 | -
Tyrosine lyase | S-Adenosyl-L-methionine + NADPH + L-Tyrosine => P-Cresol + 5'-Deoxyadenosine + Dehydroglycine + H+ + L-Methionine + NADP+ | cytosol | 4.1.99.19 | WP_013704524.1 | -

Subsystem: Cofactor and Prosthetic Group Biosynthesis